Organism: Cyanidioschyzon merolae
Source: MapMan bin assignment (Mercator4 X4, Ensembl Plants 39)

Genes assigned to this bin (1):
- CYME_CMA095C

MapMan bin: RNA biosynthesis > transcriptional activation > MADS box transcription factor
Identifier: 15.7.14
Parent bin: RNA biosynthesis > transcriptional activation
